Ligases: forming carbon-nitrogen bonds (EC 6.3) in the metabolic network seed_Seed169963_1 of Listeria monocytogenes serovar 1/2a (strain ATCC BAA-679 / EGD-e)

- L-Glutamate:ammonia ligase (ADP-forming) (rxn00187): ATP + NH4(+) + L-glutamate => ADP + H(+) + L-glutamine + phosphate [cytoplasm]. Genes: peg.1291. EC 6.3.1.2
- L-glutamate:L-cysteine gamma-ligase (ADP-forming) (rxn00646): ATP + L-cysteine + L-glutamate => ADP + gamma-L-glutamyl-L-cysteine + H(+) + phosphate [cytoplasm]. Genes: peg.2759. EC 6.3.2.2
- Undecaprenyl-diphospho-N-acetylmuramoyl-(N-acetylglucosamine)- (rxn03406): ATP + NH4(+) + undecaprenyldiphospho-N-acetyl-(N-acetylglucosaminyl)muramoyl-L-alanyl-D-glutamyl-L-lysyl-D-alanyl-D-alanine => ADP + undecaprenyldiphospho-N-acetyl-(N-acetylglucosaminyl)muramoyl-L-alanyl-D-glutaminyl-L-lysyl-D-alanyl-D-alanine + phosphate [cytoplasm]. Genes: peg.1291. EC 6.3.1.2
- gamma-L-glutamyl-L-cysteine:glycine ligase (ADP-forming) (rxn00351): gamma-L-glutamyl-L-cysteine + ATP + glycine => ADP + H(+) + glutathione + phosphate [cytoplasm]. Genes: peg.2759. EC 6.3.2.3
- (R)-Pantoate:beta-alanine ligase (AMP-forming) (rxn01791): ATP + beta-alanine + (R)-pantoate => diphosphate + AMP + H(+) + (R)-pantothenate [cytoplasm]. Genes: peg.1892. EC 6.3.2.1
- (R)-4'-Phosphopantothenate:L-cysteine ligase (rxn12512): ATP + (R)-4'-phosphopantothenate + L-cysteine => diphosphate + AMP + H(+) + N-[(R)-4-phosphopantothenoyl]-L-cysteine [cytoplasm]. Genes: peg.1817. EC 6.3.2.51, 6.3.2.5
- 2-(Formamido)-N1-(5-phosphoribosyl)acetamidine cyclo-ligase (ADP-forming) (rxn02937): 5-amino-1-(5-phospho-beta-D-ribosyl)imidazole + ADP + H(+) + phosphate <=> 2-formamido-N(1)-(5-O-phospho-beta-D-ribosyl)acetamidine + ATP [cytoplasm]. Genes: peg.1759. EC 6.3.3.1
- 10-Formyltetrahydrofolate:L-glutamate ligase (ADP-forming) (rxn01210): (6R)-10-formyltetrahydrofolate + ATP + 2 H(+) + L-glutamate => ADP + (6R)-10-Formyltetrahydropteroyldiglutamate + phosphate [cytoplasm]. Genes: peg.1543. EC 6.3.2.12, 6.3.2.17
- 7,8-dihydropteroate:L-glutamate ligase (ADP-forming) (rxn01603): ATP + 7,8-dihydropteroate + L-glutamate => ADP + H(+) + 7,8-dihydrofolate + phosphate [cytoplasm]. Genes: peg.1543. EC 6.3.2.17, 6.3.2.12
- Tetrahydrofolate:L-glutamate gamma-ligase (ADP-forming) (rxn00689): (6S)-5,6,7,8-tetrahydrofolate + ATP + 2 H(+) + L-glutamate => tetrahydrofolyl-poly(glutamic acid) macromolecule + ADP + phosphate [cytoplasm]. Genes: peg.1543. EC 6.3.2.17
- ATP:lipoate adenylyltransferase (rxn07584): diphosphate + (R)-lipoyl-5'-AMP <=> ATP + (R)-lipoate + H(+) [cytoplasm]. Genes: peg.758 or peg.2556 or peg.923. EC 6.3.1.20
- UDP-N-acetylmuramoyl-L-alanyl-D-glutamyl-meso-2,6-diaminoheptanedioate:D-alanyl-D-alanine ligase(ADP-forming) (rxn03164): D-alanyl-D-alanine + ATP + UDP-N-acetyl-alpha-D-muramoyl-L-alanyl-gamma-D-glutamyl-meso-2,6-diaminopimelate => ADP + UDP-N-acetylmuramoyl-L-alanyl-D-glutamyl-6-carboxy-L-lysyl-D-alanyl- D-alanine + phosphate [cytoplasm]. Genes: peg.2922. EC 6.3.2.10
- UDP-N-acetylmuramate:L-alanine ligase (ADP-forming) (rxn02286): L-alanine + UDP-N-acetyl-alpha-D-muramate + ATP => ADP + H(+) + UDP-N-acetyl-alpha-D-muramoyl-L-alanine + phosphate [cytoplasm]. Genes: peg.1597. EC 6.3.2.8
- Undecaprenyl-diphospho-N-acetylmuramoyl-(N-acetylglucosamine)- (rxn03409): ATP + di-trans,octa-cis-undecaprenyl diphospho-[N-acetyl-alpha-D-glucosaminyl-(1->4)]-N-acetyl-alpha-D-muramoyl-L-alanyl-D-glutamyl-meso-2,6-diaminopimeloyl-D-alanyl-D-alanine + NH4(+) => ADP + undecaprenyldiphospho-N-acetyl-(N-acetyl-D-glucosaminyl)muramoyl-L-alanyl-D-glutaminyl-meso-2,6-diaminopimeloyl-D-alanyl-D-alanine + phosphate [cytoplasm]. Genes: peg.1291. EC 6.3.1.2
- biotin-carboxyl-carrier-protein:carbon-dioxide ligase (ADP-forming) (rxn06672): hydrogencarbonate + ATP + Holo-[carboxylase] <=> ADP + Carboxybiotin-carboxyl-carrier protein + phosphate [cytoplasm]. Genes: peg.1348 and peg.1349 and peg.1895. EC 6.3.4.14
- 5-Formyltetrahydrofolate cyclo-ligase (ADP-forming) (rxn01653): (6S)-5-formyl-5,6,7,8-tetrahydrofolate + ATP => ADP + (6R)-5,10-methenyltetrahydrofolate + phosphate [cytoplasm]. Genes: peg.1328. EC 6.3.3.2
- 5'-Phosphoribosylformylglycinamide:L-glutamine amido-ligase (ADP-forming) (rxn03084): N(2)-formyl-N(1)-(5-phospho-beta-D-ribosyl)glycinamide + ATP + L-glutamine + H2O => ADP + 2-formamido-N(1)-(5-O-phospho-beta-D-ribosyl)acetamidine + H(+) + L-glutamate + phosphate [cytoplasm]. Genes: peg.1761 and peg.1762 and peg.1763. EC 6.3.5.3
- Xanthosine-5'-phosphate:L-glutamine amido-ligase (AMP-forming) (rxn00917): XMP + ATP + L-glutamine + H2O => GMP + diphosphate + AMP + 2 H(+) + L-glutamate [cytoplasm]. Genes: peg.2889. EC 6.3.5.2
- deamido-NAD+:ammonia ligase (AMP-forming) (rxn00138): deamido-NAD(+) + ATP + NH4(+) => diphosphate + NAD(+) + AMP + H(+) [cytoplasm]. Genes: peg.1085. EC 6.3.1.5
- (R)-4'-Phosphopantothenate:L-cysteine ligase (rxn09177): CTP + (R)-4'-phosphopantothenate + L-cysteine => CMP + diphosphate + H(+) + N-[(R)-4-phosphopantothenoyl]-L-cysteine [cytoplasm]. Genes: peg.1817. EC 6.3.2.5
- 5-Phospho-D-ribosylamine:glycine ligase (ADP-forming) (rxn02895): 5-phospho-beta-D-ribosylamine + ATP + glycine => N(1)-(5-phospho-beta-D-ribosyl)glycinamide + ADP + H(+) + phosphate [cytoplasm]. Genes: peg.1756. EC 6.3.4.13
- UTP:ammonia ligase (ADP-forming) (rxn00410): UTP + ATP + NH4(+) <=> CTP + ADP + 2 H(+) + phosphate [cytoplasm]. Genes: peg.2549. EC 6.3.4.2
- D-alanine:D-alanine ligase (ADP-forming) (rxn00851): 2 D-alanine + ATP => ADP + D-alanyl-D-alanine + H(+) + phosphate [cytoplasm]. Genes: peg.848. EC 6.3.2.4
- biotin:CoA ligase (AMP-forming) (rxn00792): biotinyl-5'-AMP + diphosphate => ATP + biotin + H(+) [cytoplasm]. Genes: peg.1895. EC 6.3.4.15, 6.3.4.10, 6.3.4.11, 6.3.4.9
- UTP:L-glutamine amido-ligase (ADP-forming) (rxn00412): UTP + ATP + L-glutamine + H2O => CTP + ADP + 2 H(+) + L-glutamate + phosphate [cytoplasm]. Genes: peg.2549. EC 6.3.4.2
- Formate:tetrahydrofolate ligase (ADP-forming) (rxn00690): (6S)-5,6,7,8-tetrahydrofolate + ATP + formate <=> ADP + (6R)-10-formyltetrahydrofolate + phosphate [cytoplasm]. Genes: peg.1868 and peg.2861. EC 6.3.4.3
- UDP-N-acetylmuramoyl-L-alanyl-D-glutamate:(L)-meso-2,6-diaminoheptanedioate gamma-ligase (ADP-forming) (rxn02011): ATP + UDP-N-acetyl-alpha-D-muramoyl-L-alanyl-D-glutamate + meso-2,6-diaminopimelate => ADP + UDP-N-acetyl-alpha-D-muramoyl-L-alanyl-gamma-D-glutamyl-meso-2,6-diaminopimelate + H(+) + phosphate [cytoplasm]. Genes: peg.2029. EC 6.3.2.13
- cobyrinate:L-glutamine amido-ligase (ADP-forming) (rxn06979): 2 ADP + Cob(II)yrinate diamide + 3 H(+) + 2 L-glutamate + 2 phosphate <=> 2 ATP + cob(II)yrinate + 2 L-glutamine + 2 H2O [cytoplasm]. Genes: peg.1183. EC 6.3.5.11
- L-Citrulline:L-aspartate ligase (AMP-forming) (rxn01434): diphosphate + AMP + Argininosuccinic acid <=> L-aspartate + ATP + L-citrulline [cytoplasm]. Genes: peg.2081. EC 6.3.4.5
- Undecaprenyl-diphospho-N-acetylmuramoyl-(N-acetylglucosamine)-L-alanyl-gamma-D-glutamyl-L-lysyl-D-alanyl-D-alanine:ammonia ligase (ADP-forming) (rxn03407): beta-D-GlcNAc-(1->4)-Mur2Ac(oyl-L-Ala-gamma-D-Glu-L-Lys-D-Ala-D-Ala)-di-trans,octa-cis-undecaprenyl diphosphate + ATP + NH4(+) => ADP + beta-D-GlcNAc-(1->4)-Mur2Ac(oyl-L-Ala-D-isoglutaminyl-L-Lys-D-Ala-D-Ala)-di-trans,octa-cis-undecaprenyl diphosphate + H(+) + phosphate [cytoplasm]. Genes: peg.1291. EC 6.3.5.-
- UDP-N-acetylmuramoyl-L-alanine:D-glutamate ligase(ADP-forming) (rxn02008): ATP + D-glutamate + UDP-N-acetyl-alpha-D-muramoyl-L-alanine => ADP + UDP-N-acetyl-alpha-D-muramoyl-L-alanyl-D-glutamate + H(+) + phosphate [cytoplasm]. Genes: peg.2027. EC 6.3.2.9
- R05225 (rxn03540): 4 ADP + adenosylcob(III)yrate + 4 H(+) + 4 L-glutamate + 4 phosphate <=> 4 ATP + adenosylcob(III)yrinate a,c-diamide + 4 L-glutamine + 4 H2O [cytoplasm]. Genes: peg.1200. EC 6.3.5.10
- adenosylcobyric acid:(R)-1-aminopropan-2-ol ligase (ADP-forming) (rxn05054): (R)-1-aminopropan-2-ol + ATP + adenosylcob(III)yrate <=> ADP + adenosylcob(III)inamide + H(+) + phosphate [cytoplasm]. Genes: peg.1184. EC 6.3.1.10
- L-aspartate:L-glutamine amido-ligase (AMP-forming) (rxn00416): L-aspartate + ATP + L-glutamine + H2O => L-asparagine + diphosphate + AMP + H(+) + L-glutamate [cytoplasm]. Genes: peg.1655. EC 6.3.5.4
- adenosylcobyric acid:(R)-1-aminopropan-2-yl phosphate ligase (rxn04384): ADP + adenosylcob(III)inamide phosphate + H(+) + phosphate <=> (R)-1-aminopropan-2-yl phosphate + ATP + adenosylcob(III)yrate [cytoplasm]. Genes: peg.1184. EC 6.3.1.10
- 1-(5-Phosphoribosyl)-5-amino-4-carboxyimidazole:L-aspartate ligase (ADP-forming) (rxn03147): L-aspartate + ATP + 5-amino-1-(5-phospho-D-ribosyl)imidazole-4-carboxylate => (2S)-2-[5-amino-1-(5-phospho-beta-D-ribosyl)imidazole-4-carboxamido]succinate + ADP + 2 H(+) + phosphate [cytoplasm]. Genes: peg.1764. EC 6.3.2.6
- IMP:L-aspartate ligase (GDP-forming) (rxn00838): IMP + GTP + L-aspartate + 2 H(+) => GDP + N6-(1,2-Dicarboxyethyl)-AMP + phosphate [cytoplasm]. Genes: peg.55. EC 6.3.4.4
- hydrogen-carbonate:L-glutamine amido-ligase (ADP-forming, carbamate-phosphorylating) (rxn00414): hydrogencarbonate + 2 ATP + L-glutamine + H2O => 2 ADP + carbamoyl phosphate + 2 H(+) + L-glutamate + phosphate [cytoplasm]. Genes: peg.1827 and peg.1828. EC 6.3.5.5, 6.3.4.16
